A KEGG organism pathway
Organism: Trichophyton benhamiae (Eukaryotes > Fungi > Ascomycetes > Eurotiomycetes)
The steps and any description are KEGG's general ones. This genome's genes are matched to them by orthology.

[Reaction sequence 1 (genes listed for only part of it)]
1) L-Aspartate => 4-Phospho-L-aspartate. ATP + L-Aspartate <=> ADP + 4-Phospho-L-aspartate (R00480, EC 2.7.2.4). Catalysed by aspartate kinase: ARB_00882.
2) 4-Phospho-L-aspartate => L-Aspartate 4-semialdehyde. L-Aspartate 4-semialdehyde + Orthophosphate + NADP+ <=> 4-Phospho-L-aspartate + NADPH + H+ (R02291, EC 1.2.1.11). Catalysed by aspartate-semialdehyde dehydrogenase: ARB_04770.
3) L-Aspartate 4-semialdehyde <=> L-Homoserine. L-Homoserine + NAD+ <=> L-Aspartate 4-semialdehyde + NADH + H+ (R01773, EC 1.1.1.3). Catalysed by homoserine dehydrogenase: ARB_02893. Alternatively: L-Homoserine + NADP+ <=> L-Aspartate 4-semialdehyde + NADPH + H+ (R01775, EC 1.1.1.3). Catalysed by homoserine dehydrogenase: ARB_02893.
4) L-Homoserine <=> O-Succinyl-L-homoserine. Succinyl-CoA + L-Homoserine <=> CoA + O-Succinyl-L-homoserine (R01777, EC 2.3.1.46). Catalysed by homoserine O-acetyltransferase/O-succinyltransferase: ARB_03982.
5) O-Succinyl-L-homoserine => L-Cystathionine. O-Succinyl-L-homoserine + L-Cysteine <=> L-Cystathionine + Succinate (R03260, EC 2.5.1.48). Catalysed by cystathionine gamma-synthase: ARB_02562.
6) From the product of step 3: L-Homoserine => O-Phospho-L-homoserine. ATP + L-Homoserine <=> ADP + O-Phospho-L-homoserine (R01771, EC 2.7.1.39). Catalysed by homoserine kinase: ARB_01694.
7) O-Phospho-L-homoserine => L-Cystathionine. Reaction R13363. No gene is listed for this step.
8) L-Cystathionine => L-Homocysteine. L-Cystathionine + H2O <=> L-Homocysteine + Ammonia + Pyruvate (R01286, EC 4.4.1.13). Catalysed by cysteine-S-conjugate beta-lyase: ARB_03542.
9) L-Homocysteine => L-Methionine. 5-Methyltetrahydropteroyltri-L-glutamate + L-Homocysteine <=> Tetrahydropteroyltri-L-glutamate + L-Methionine (R04405, EC 2.1.1.14). Catalysed by 5-methyltetrahydropteroyltriglutamate--homocysteine methyltransferase: ARB_01575.

[Reaction sequence 2]
1) L-Methionine => S-Adenosyl-L-methionine. Orthophosphate + Diphosphate + S-Adenosyl-L-methionine <=> ATP + L-Methionine + H2O (R00177, EC 2.5.1.6). Catalysed by S-adenosylmethionine synthetase: ARB_03162.
2) S-Adenosyl-L-methionine => S-Adenosyl-L-homocysteine. S-Adenosyl-L-methionine + DNA cytosine <=> S-Adenosyl-L-homocysteine + 5-Methylcytosine in DNA (R04858, EC 2.1.1.37). Catalysed by DNA (cytosine-5)-methyltransferase 1: ARB_07624, ARB_03486.
3) S-Adenosyl-L-homocysteine => L-Homocysteine. S-Adenosyl-L-homocysteine + H2O <=> Adenosine + L-Homocysteine (R00192, EC 3.13.2.1). Catalysed by adenosylhomocysteinase: ARB_00459.
4) L-Serine + L-Homocysteine => L-Cystathionine. L-Serine + L-Homocysteine <=> L-Cystathionine + H2O (R01290, EC 4.2.1.22). Catalysed by cystathionine beta-synthase: ARB_07681.

[Reaction sequence 3 (genes listed for only part of it)]
1) L-Methionine => S-Adenosyl-L-methionine. Reaction R00177 (ARB_03162), as in step 1 of reaction sequence 2.
2) S-Adenosyl-L-methionine => S-Adenosylmethioninamine. S-Adenosyl-L-methionine + H+ <=> S-Adenosylmethioninamine + CO2 (R00178, EC 4.1.1.50). Catalysed by S-adenosylmethionine decarboxylase: ARB_06829.
3) S-Adenosylmethioninamine => 5'-Methylthioadenosine. S-Adenosylmethioninamine + Putrescine <=> 5'-Methylthioadenosine + Spermidine (R01920, EC 2.5.1.16). Catalysed by spermidine synthase: ARB_01765.
4) 5'-Methylthioadenosine => 5-Methylthio-D-ribose. Reaction R01401. No gene is listed for this step.
5) 5-Methylthio-D-ribose => S-Methyl-5-thio-D-ribose 1-phosphate. Reaction R04143. No gene is listed for this step.
  Alternative to steps 4-5: 5'-Methylthioadenosine => S-Methyl-5-thio-D-ribose 1-phosphate. 5'-Methylthioadenosine + Orthophosphate <=> Adenine + S-Methyl-5-thio-D-ribose 1-phosphate (R01402, EC 2.4.2.28). Catalysed by 5'-methylthioadenosine phosphorylase: ARB_01964.
6) S-Methyl-5-thio-D-ribose 1-phosphate <=> S-Methyl-5-thio-D-ribulose 1-phosphate (R04420, EC 5.3.1.23). Catalysed by methylthioribose-1-phosphate isomerase: ARB_00968.
7) S-Methyl-5-thio-D-ribulose 1-phosphate => 2,3-Diketo-5-methylthiopentyl-1-phosphate. S-Methyl-5-thio-D-ribulose 1-phosphate <=> 2,3-Diketo-5-methylthiopentyl-1-phosphate + H2O (R07392, EC 4.2.1.109). Catalysed by methylthioribulose-1-phosphate dehydratase: ARB_00148.
8) 2,3-Diketo-5-methylthiopentyl-1-phosphate => 2-Hydroxy-3-keto-5-methylthiopentenyl-1-phosphate. Reaction R07393. No gene is listed for this step.
9) 2-Hydroxy-3-keto-5-methylthiopentenyl-1-phosphate => 1,2-Dihydroxy-5-(methylthio)pent-1-en-3-one. Reaction R07394. No gene is listed for this step.
10) 1,2-Dihydroxy-5-(methylthio)pent-1-en-3-one => 4-Methylthio-2-oxobutanoic acid. 1,2-Dihydroxy-5-(methylthio)pent-1-en-3-one + Oxygen <=> 4-Methylthio-2-oxobutanoic acid + Formate (R07364, EC 1.13.11.54). Catalysed by 1,2-dihydroxy-3-keto-5-methylthiopentene dioxygenase: ARB_04132.
11) 4-Methylthio-2-oxobutanoic acid => L-Methionine. Reaction R07396 or R12507. No gene is listed for this step.

[Further reactions]
  L-Cystathionine <=> L-Cysteine. L-Cystathionine + H2O <=> L-Cysteine + Ammonia + 2-Oxobutanoate (R01001, EC 4.4.1.1). Catalysed by cystathionine gamma-lyase: ARB_06473.
  S-Adenosyl-L-methionine => 1-Aminocyclopropane-1-carboxylate. S-Adenosyl-L-methionine <=> 1-Aminocyclopropane-1-carboxylate + 5'-Methylthioadenosine (R00179, EC 4.4.1.14). Catalysed by 1-aminocyclopropane-1-carboxylate synthase: ARB_02992.
  O-Acetyl-L-serine + Hydrogen sulfide => L-Cysteine. O-Acetyl-L-serine + Hydrogen sulfide <=> L-Cysteine + Acetate (R00897, EC 2.5.1.47). Catalysed by cysteine synthase: ARB_06565, ARB_00801; O-acetylhomoserine/O-acetylserine sulfhydrylase: ARB_06737.
  1,2-Dihydroxy-5-(methylthio)pent-1-en-3-one => 3-(Methylthio)propanoate. 1,2-Dihydroxy-5-(methylthio)pent-1-en-3-one + Oxygen <=> 3-(Methylthio)propanoate + Formate + CO (R07363, EC 1.13.11.53). Catalysed by 1,2-dihydroxy-3-keto-5-methylthiopentene dioxygenase: ARB_04132.
  L-Homoserine => O-Acetyl-L-homoserine. Acetyl-CoA + L-Homoserine <=> CoA + O-Acetyl-L-homoserine (R01776, EC 2.3.1.31). Catalysed by homoserine O-acetyltransferase/O-succinyltransferase: ARB_03982.
  O-Acetyl-L-homoserine => L-Homocysteine. O-Acetyl-L-homoserine + Thiosulfate + Thioredoxin + H+ <=> L-Homocysteine + Sulfite + Thioredoxin disulfide + Acetate (R02026). Catalysed by cystathionine gamma-synthase: ARB_02562.
  O-Acetyl-L-homoserine => L-Cystathionine. O-Acetyl-L-homoserine + L-Cysteine <=> L-Cystathionine + Acetate (R03217, EC 2.5.1.48). Catalysed by cystathionine gamma-synthase: ARB_02562.
  O-Succinyl-L-homoserine => 2-Oxobutanoate. O-Succinyl-L-homoserine + H2O <=> 2-Oxobutanoate + Succinate + Ammonia (R00999, EC 2.5.1.48). Catalysed by cystathionine gamma-synthase: ARB_02562.
  2-Oxobutanoate <=> (S)-2-Aminobutanoate. (S)-2-Aminobutanoate + 2-Oxoglutarate <=> 2-Oxobutanoate + L-Glutamate (R10991, EC 2.6.1.42). Catalysed by branched-chain amino acid aminotransferase: ARB_01483, ARB_02672, ARB_02756.
  (S)-2-Aminobutanoate => gamma-L-Glutamyl-L-2-aminobutyrate. ATP + L-Glutamate + (S)-2-Aminobutanoate <=> ADP + Orthophosphate + gamma-L-Glutamyl-L-2-aminobutyrate (R10993, EC 6.3.2.2). Catalysed by glutamate---cysteine ligase catalytic subunit: ARB_01253; glutamate---cysteine ligase regulatory subunit: ARB_05740.
  gamma-L-Glutamyl-L-2-aminobutyrate => Ophthalmate. ATP + gamma-L-Glutamyl-L-2-aminobutyrate + Glycine <=> ADP + Orthophosphate + Ophthalmate (R10994, EC 6.3.2.3). Catalysed by glutathione synthase: ARB_07127.
  O-Succinyl-L-homoserine => L-Homocysteine. O-Succinyl-L-homoserine + Hydrogen sulfide <=> L-Homocysteine + Succinate (R01288, EC 2.5.1.48). Catalysed by cystathionine gamma-synthase: ARB_02562.
  L-Cysteine <=> Pyruvate. L-Cysteine + H2O <=> Hydrogen sulfide + Pyruvate + Ammonia (R00782, EC 4.4.1.1, 4.4.1.13). Catalysed by cystathionine gamma-lyase: ARB_06473; cysteine-S-conjugate beta-lyase: ARB_03542.
  L-Cysteine => 3-Sulfino-L-alanine. L-Cysteine + Oxygen <=> 3-Sulfino-L-alanine (R00893, EC 1.13.11.20). Catalysed by cysteine dioxygenase: ARB_05630.
  3-Sulfino-L-alanine => 3-Sulfinylpyruvate. 3-Sulfino-L-alanine + 2-Oxoglutarate <=> 3-Sulfinylpyruvate + L-Glutamate (R02619, EC 2.6.1.1). Catalysed by aspartate aminotransferase, cytoplasmic: ARB_05138, ARB_04957; aspartate aminotransferase, mitochondrial: ARB_03740.
  Mercaptopyruvate => Pyruvate. Mercaptopyruvate + Thioredoxin <=> Hydrogen sulfide + Pyruvate + Thioredoxin disulfide (R03105, EC 2.8.1.2). Catalysed by thiosulfate/3-mercaptopyruvate sulfurtransferase: ARB_06246.
  L-Cysteine <=> Mercaptopyruvate. L-Cysteine + 2-Oxoglutarate <=> Mercaptopyruvate + Glutamate (R00896, EC 2.6.1.1). Catalysed by aspartate aminotransferase, cytoplasmic: ARB_05138, ARB_04957; aspartate aminotransferase, mitochondrial: ARB_03740.
  L-Cysteate <=> 3-Sulfopyruvate. L-Cysteate + 2-Oxoglutarate <=> 3-Sulfopyruvate + L-Glutamate (R02433, EC 2.6.1.1). Catalysed by aspartate aminotransferase, cytoplasmic: ARB_05138, ARB_04957; aspartate aminotransferase, mitochondrial: ARB_03740.
  L-Cystine => Thiocysteine. L-Cystine + H2O <=> Pyruvate + Ammonia + Thiocysteine (R02408, EC 4.4.1.1, 4.4.1.13). Catalysed by cystathionine gamma-lyase: ARB_06473; cysteine-S-conjugate beta-lyase: ARB_03542.
  L-Serine => Dehydroalanine. L-Serine <=> Dehydroalanine + H2O (R00590, EC 4.3.1.17). Catalysed by L-serine/L-threonine ammonia-lyase: ARB_01091.
  O-Phospho-L-serine <=> 3-Phosphonooxypyruvate. O-Phospho-L-serine + 2-Oxoglutarate <=> 3-Phosphonooxypyruvate + L-Glutamate (R04173, EC 2.6.1.52). Catalysed by phosphoserine aminotransferase: ARB_04156.
  3-Phosphonooxypyruvate <=> 3-Phospho-D-glycerate. 3-Phospho-D-glycerate + NAD+ <=> 3-Phosphonooxypyruvate + NADH + H+ (R01513, EC 1.1.1.95). Catalysed by D-3-phosphoglycerate dehydrogenase / 2-oxoglutarate reductase: ARB_00893, ARB_07891.
  O-Phospho-L-serine => L-Cysteine. O-Phospho-L-serine + Hydrogen sulfide <=> L-Cysteine + Orthophosphate (R07274, EC 2.5.1.47). Catalysed by cysteine synthase: ARB_06565, ARB_00801.
  1-Aminocyclopropane-1-carboxylate => 2-Oxobutanoate. 1-Aminocyclopropane-1-carboxylate + H2O <=> 2-Oxobutanoate + Ammonia (R00997, EC 3.5.99.7). Catalysed by 1-aminocyclopropane-1-carboxylate deaminase: ARB_06454.
  (2R)-3-Sulfolactate <=> 3-Sulfopyruvate. (2R)-3-Sulfolactate + NAD+ <=> 3-Sulfopyruvate + NADH + H+ (R07136, EC 1.1.1.37). Catalysed by malate dehydrogenase: ARB_04281, ARB_00653.

[Other genes on the map]
  ARB_01306: hypothetical protein [K00838; EC 2.6.1.57, 2.6.1.39, 2.6.1.27, 2.6.1.5]

Name of this pathway: Cysteine and methionine metabolism - Trichophyton benhamiae
KEGG pathway abe00270
Class: Metabolism > Amino acid metabolism

[Modules complete in this genome]
  Methionine degradation (M00035)
  Cysteine biosynthesis, homocysteine + serine => cysteine (M00338)
  Methionine biosynthesis, aspartate => homoserine => methionine (M00017)
